# Cysteine and methionine metabolism - Lethenteron reissneri (Far Eastern brook lamprey)
KEGG pathway lrj00270
Organism: Lethenteron reissneri (Far Eastern brook lamprey) (Eukaryotes > Animals > other Vertebrates > Jawless fishes)
Genes are placed on KEGG's reference pathway by orthology. The organism may not use every step.
Class: Metabolism > Amino acid metabolism

Cysteine and methionine are sulfur-containing amino acids. Cysteine is synthesized from serine through different pathways in different organism groups. In bacteria and plants, cysteine is converted from serine (via acetylserine) by transfer of hydrogen sulfide. In animals, methionine-derived homocysteine is used as sulfur source and its condensation product with serine (cystathionine) is converted to cysteine. Cysteine is metabolized to pyruvate in multiple routes. Methionine is an essential amino acid, which animals cannot synthesize. In bacteria and plants, methionine is synthesized from aspartate. S-Adenosylmethionine (SAM), synthesized from methionine and ATP, is a methyl group donor in many important transfer reactions including DNA methylation for regulation of gene expression. SAM may also be used to regenerate methionine in the methionine salvage pathway.

Methionine degradation (module M00035, complete in this genome):
(1) L-Methionine => S-Adenosyl-L-methionine. Orthophosphate + Diphosphate + S-Adenosyl-L-methionine <=> ATP + L-Methionine + H2O (R00177, EC 2.5.1.6). Catalysed by S-adenosylmethionine synthetase: 133342881, 133342882.
(2) S-Adenosyl-L-methionine => S-Adenosyl-L-homocysteine. S-Adenosyl-L-methionine + DNA cytosine <=> S-Adenosyl-L-homocysteine + 5-Methylcytosine in DNA (R04858, EC 2.1.1.37). Catalysed by DNA (cytosine-5)-methyltransferase 1: DNMT1 (133341829); DNA (cytosine-5)-methyltransferase 3: 133347894, 133349149, 133352853.
(3) S-Adenosyl-L-homocysteine => L-Homocysteine. S-Adenosyl-L-homocysteine + H2O <=> Adenosine + L-Homocysteine (R00192, EC 3.13.2.1). Catalysed by adenosylhomocysteinase: AHCY (133340231), 133342696, 133351776, 133356564.
(4) L-Serine + L-Homocysteine => L-Cystathionine. L-Serine + L-Homocysteine <=> L-Cystathionine + H2O (R01290, EC 4.2.1.22). Catalysed by cystathionine beta-synthase: 133342089.

Methionine salvage pathway (module M00034, partly present):
(1) L-Methionine => S-Adenosyl-L-methionine. Reaction R00177 (133342881, 133342882), as in step 1 of module M00035.
(2) S-Adenosyl-L-methionine => S-Adenosylmethioninamine. S-Adenosyl-L-methionine + H+ <=> S-Adenosylmethioninamine + CO2 (R00178, EC 4.1.1.50). Catalysed by S-adenosylmethionine decarboxylase: 133360605, 133360855.
(3) S-Adenosylmethioninamine => 5'-Methylthioadenosine. S-Adenosylmethioninamine + Putrescine <=> 5'-Methylthioadenosine + Spermidine (R01920, EC 2.5.1.16). Catalysed by spermidine synthase: SRM (133348598).
(4) 5'-Methylthioadenosine => 5-Methylthio-D-ribose. Reaction R01401. No gene is listed for this step.
(5) 5-Methylthio-D-ribose => S-Methyl-5-thio-D-ribose 1-phosphate. Reaction R04143. No gene is listed for this step.
Alternative to steps 4-5: 5'-Methylthioadenosine => S-Methyl-5-thio-D-ribose 1-phosphate. 5'-Methylthioadenosine + Orthophosphate <=> Adenine + S-Methyl-5-thio-D-ribose 1-phosphate (R01402, EC 2.4.2.28). Catalysed by 5'-methylthioadenosine phosphorylase: 133359259, 133359260; purine-nucleoside/S-methyl-5'-thioadenosine phosphorylase / adenosine deaminase: LACC1 (133353799).
(6) S-Methyl-5-thio-D-ribose 1-phosphate <=> S-Methyl-5-thio-D-ribulose 1-phosphate (R04420, EC 5.3.1.23). Catalysed by methylthioribose-1-phosphate isomerase: MRI1 (133341782).
(7) S-Methyl-5-thio-D-ribulose 1-phosphate => 2,3-Diketo-5-methylthiopentyl-1-phosphate. Reaction R07392. No gene is listed for this step.
(8) 2,3-Diketo-5-methylthiopentyl-1-phosphate => 2-Hydroxy-3-keto-5-methylthiopentenyl-1-phosphate. Reaction R07393. No gene is listed for this step.
(9) 2-Hydroxy-3-keto-5-methylthiopentenyl-1-phosphate => 1,2-Dihydroxy-5-(methylthio)pent-1-en-3-one. Reaction R07394. No gene is listed for this step.
Alternative to steps 8-9: 2,3-Diketo-5-methylthiopentyl-1-phosphate => 1,2-Dihydroxy-5-(methylthio)pent-1-en-3-one. 2,3-Diketo-5-methylthiopentyl-1-phosphate + H2O <=> 1,2-Dihydroxy-5-(methylthio)pent-1-en-3-one + Orthophosphate (R07395, EC 3.1.3.77). Catalysed by enolase-phosphatase E1: ENOPH1 (133354547).
(10) 1,2-Dihydroxy-5-(methylthio)pent-1-en-3-one => 4-Methylthio-2-oxobutanoic acid. 1,2-Dihydroxy-5-(methylthio)pent-1-en-3-one + Oxygen <=> 4-Methylthio-2-oxobutanoic acid + Formate (R07364, EC 1.13.11.54). Catalysed by 1,2-dihydroxy-3-keto-5-methylthiopentene dioxygenase: ADI1 (133344538).
(11) 4-Methylthio-2-oxobutanoic acid => L-Methionine. 4-Methylthio-2-oxobutanoic acid + L-Glutamate <=> L-Methionine + 2-Oxoglutarate (R07396, EC 2.6.1.5). Catalysed by tyrosine aminotransferase: TAT (133340399).

Further reactions:
L-Homocysteine => L-Methionine. 5-Methyltetrahydrofolate + L-Homocysteine <=> Tetrahydrofolate + L-Methionine (R00946, EC 2.1.1.13). Catalysed by 5-methyltetrahydrofolate--homocysteine methyltransferase: MTR (133339003).
L-Cystathionine <=> L-Cysteine. L-Cystathionine + H2O <=> L-Cysteine + Ammonia + 2-Oxobutanoate (R01001, EC 4.4.1.1). Catalysed by cystathionine gamma-lyase: 133346339, 133361634.
S-Adenosyl-L-methionine => S-Adenosyl-L-homocysteine. S-Adenosyl-L-methionine + Glycine <=> S-Adenosyl-L-homocysteine + Sarcosine (R00367, EC 2.1.1.20). Catalysed by glycine N-methyltransferase: GNMT (133352627).
1,2-Dihydroxy-5-(methylthio)pent-1-en-3-one => 3-(Methylthio)propanoate. 1,2-Dihydroxy-5-(methylthio)pent-1-en-3-one + Oxygen <=> 3-(Methylthio)propanoate + Formate + CO (R07363, EC 1.13.11.53). Catalysed by 1,2-dihydroxy-3-keto-5-methylthiopentene dioxygenase: ADI1.
L-Homocysteine => L-Methionine. Betaine + L-Homocysteine <=> N,N-Dimethylglycine + L-Methionine (R02821, EC 2.1.1.5). Catalysed by betaine-homocysteine S-methyltransferase: 133343910, 133343913.
L-Homocysteine => L-Methionine. S-Methyl-L-methionine + L-Homocysteine <=> 2 L-Methionine (R11063, EC 2.1.1.10). Catalysed by homocysteine S-methyltransferase: 133357152, 133357203.
2-Oxobutanoate <=> (S)-2-Aminobutanoate. (S)-2-Aminobutanoate + 2-Oxoglutarate <=> 2-Oxobutanoate + L-Glutamate (R10991, EC 2.6.1.42). Catalysed by branched-chain amino acid aminotransferase: 133342484.
(S)-2-Aminobutanoate => gamma-L-Glutamyl-L-2-aminobutyrate. ATP + L-Glutamate + (S)-2-Aminobutanoate <=> ADP + Orthophosphate + gamma-L-Glutamyl-L-2-aminobutyrate (R10993, EC 6.3.2.2). Catalysed by glutamate---cysteine ligase catalytic subunit: GCLC (133344162), 133356279, 133359481, 133359911, 133360009; glutamate---cysteine ligase regulatory subunit: GCLM (133341748).
gamma-L-Glutamyl-L-2-aminobutyrate => Ophthalmate. ATP + gamma-L-Glutamyl-L-2-aminobutyrate + Glycine <=> ADP + Orthophosphate + Ophthalmate (R10994, EC 6.3.2.3). Catalysed by glutathione synthase: GSS (133354820).
2-Oxobutanoate <=> (S)-2-Aminobutanoate. L-Alanine + 2-Oxobutanoate <=> Pyruvate + (S)-2-Aminobutanoate (R10992, EC 2.6.1.44). Catalysed by alanine-glyoxylate transaminase / (R)-3-amino-2-methylpropionate-pyruvate transaminase: AGXT2 (133359058).
L-Cysteine <=> Pyruvate. L-Cysteine + H2O <=> Hydrogen sulfide + Pyruvate + Ammonia (R00782, EC 4.4.1.1). Catalysed by cystathionine gamma-lyase: 133346339, 133361634.
L-Cysteine => 3-Sulfino-L-alanine. L-Cysteine + Oxygen <=> 3-Sulfino-L-alanine (R00893, EC 1.13.11.20). Catalysed by cysteine dioxygenase: CDO1 (133343842).
3-Sulfino-L-alanine => 3-Sulfinylpyruvate. 3-Sulfino-L-alanine + 2-Oxoglutarate <=> 3-Sulfinylpyruvate + L-Glutamate (R02619, EC 2.6.1.1). Catalysed by aspartate aminotransferase, cytoplasmic: 133340548; aspartate aminotransferase, mitochondrial: GOT2 (133350887).
L-Cysteine <=> Mercaptopyruvate. L-Cysteine + 2-Oxoglutarate <=> Mercaptopyruvate + L-Glutamate (R00895, EC 2.6.1.3). Catalysed by cysteine transaminase: 133341868, 133350546.
Mercaptopyruvate => 3-Mercaptolactate. 3-Mercaptolactate + NAD+ <=> Mercaptopyruvate + NADH + H+ (R03104, EC 1.1.1.27). Catalysed by L-lactate dehydrogenase: 133350316, 133359874.
Mercaptopyruvate => Pyruvate. Mercaptopyruvate + Thioredoxin <=> Hydrogen sulfide + Pyruvate + Thioredoxin disulfide (R03105, EC 2.8.1.2). Catalysed by thiosulfate/3-mercaptopyruvate sulfurtransferase: MPST (133345153).
L-Cysteine <=> Mercaptopyruvate. L-Cysteine + 2-Oxoglutarate <=> Mercaptopyruvate + Glutamate (R00896, EC 2.6.1.1). Catalysed by aspartate aminotransferase, cytoplasmic: 133340548; aspartate aminotransferase, mitochondrial: GOT2.
L-Cysteate <=> 3-Sulfopyruvate. L-Cysteate + 2-Oxoglutarate <=> 3-Sulfopyruvate + L-Glutamate (R02433, EC 2.6.1.1). Catalysed by aspartate aminotransferase, cytoplasmic: 133340548; aspartate aminotransferase, mitochondrial: GOT2.
L-Cystine => Thiocysteine. L-Cystine + H2O <=> Pyruvate + Ammonia + Thiocysteine (R02408, EC 4.4.1.1). Catalysed by cystathionine gamma-lyase: 133346339, 133361634.
L-Serine => Dehydroalanine. L-Serine <=> Dehydroalanine + H2O (R00590, EC 4.3.1.17). Catalysed by L-serine/L-threonine ammonia-lyase: SDS (133348542).
3-Phosphonooxypyruvate <=> 3-Phospho-D-glycerate. 3-Phospho-D-glycerate + NAD+ <=> 3-Phosphonooxypyruvate + NADH + H+ (R01513, EC 1.1.1.95). Catalysed by D-3-phosphoglycerate dehydrogenase / 2-oxoglutarate reductase: PHGDH (133346061).
(2R)-3-Sulfolactate <=> 3-Sulfopyruvate. (2R)-3-Sulfolactate + NAD+ <=> 3-Sulfopyruvate + NADH + H+ (R07136, EC 1.1.1.37). Catalysed by malate dehydrogenase: MDH1 (133347344); malate dehydrogenase: MDH2 (133348294).

Modules complete in this genome:
Methionine degradation (M00035)
Cysteine biosynthesis, homocysteine + serine => cysteine (M00338)
